EMBL GEMs Nocardia amikacinitolerans NBRC 108937: Histidine metabolism
Organism: Nocardia amikacinitolerans NBRC 108937
15 reactions and 17 genes.
The model file names no subsystems; reactions are grouped by the subsystem or pathway that their identifiers have in BiGG, VMH, KEGG or MetaCyc, so a group may be only a fragment of its pathway.

- Allantoate + H2O <=> (-)-Ureidoglycolate + Urea in the cytosol. Allantoate amidinohydrolase  reversible (EC 3.5.3.4), encoded by WP_067791012.1.
- ATP + Alpha-D-Ribose 5-phosphate <=> AMP + H+ + 5-Phospho-alpha-D-ribose 1-diphosphate in the cytosol. Phosphoribosylpyrophosphate synthetase (EC 2.7.6.1), encoded by WP_067784493.1.
- ATP + 5-Phospho-alpha-D-ribose 1-diphosphate => Diphosphate + 1-(5-Phosphoribosyl)-ATP in the cytosol. ATP phosphoribosyltransferase (EC 2.4.2.17), encoded by WP_067781152.1.
- H2O + 1-(5-Phosphoribosyl)-ATP => H+ + Diphosphate + 1-(5-Phosphoribosyl)-AMP in the cytosol. Phosphoribosyl-ATP pyrophosphatase (EC 3.6.1.31), encoded by WP_067781149.1.
- H2O + 1-(5-Phosphoribosyl)-AMP => 1-(5-Phosphoribosyl)-5-[(5-phosphoribosylamino)methylideneamino]imidazole-4-carboxamide in the cytosol. Phosphoribosyl-AMP cyclohydrolase (EC 3.5.4.19), encoded by WP_067793256.1.
- 1-(5-Phosphoribosyl)-5-[(5-phosphoribosylamino)methylideneamino]imidazole-4-carboxamide <=> 5-[(5-phospho-1-deoxyribulos-1-ylamino)methylideneamino]-1-(5-phosphoribosyl)imidazole-4-carboxamide in the cytosol. 1-(5-phosphoribosyl)-5-[(5-phosphoribosylamino)methylideneamino)imidazole-4-carboxamide isomerase (EC 5.3.1.16), encoded by WP_067793361.1.
- L-Glutamine + 5-[(5-phospho-1-deoxyribulos-1-ylamino)methylideneamino]-1-(5-phosphoribosyl)imidazole-4-carboxamide => 5-Amino-1-(5-Phospho-D-ribosyl)imidazole-4-carboxamide + D-erythro-1-(Imidazol-4-yl)glycerol 3-phosphate + L-Glutamate + H+ in the cytosol. Imidazole-glycerol-3-phosphate synthase (EC 4.1.3.-), encoded by WP_067793260.1.
- D-erythro-1-(Imidazol-4-yl)glycerol 3-phosphate => H2O + 3-(Imidazol-4-yl)-2-oxopropyl phosphate in the cytosol. Imidazoleglycerol-phosphate dehydratase (EC 4.2.1.19), encoded by WP_067793272.1.
- L-Glutamate + 3-(Imidazol-4-yl)-2-oxopropyl phosphate => 2-Oxoglutarate + L-Histidinol phosphate in the cytosol. Histidinol-phosphate transaminase (EC 2.6.1.9), encoded by WP_067786009.1 or WP_067789639.1 or WP_067793273.1.
- H2O + L-Histidinol phosphate => L-Histidinol + Phosphate in the cytosol. Histidinol-phosphatase (EC 3.1.3.15), encoded by WP_067792015.1.
- H2O + L-Histidinol + 2 NAD+ => 3 H+ + L-Histidine + 2 NADH in the cytosol. Histidinol dehydrogenase (EC 1.1.1.23), encoded by WP_067793275.1.
- L-Histidine => Ammonium + Urocanate in the cytosol. Histidase r (EC 4.3.1.3), encoded by WP_067779394.1.
- H2O + Urocanate => 4-Imidazolone-5-propanoate in the cytosol. Urocanase (EC 4.2.1.49), encoded by WP_067779086.1.
- H2O + 4-Imidazolone-5-propanoate => H+ + N-Formimidoyl-L-glutamate in the cytosol. Imidazolonepropionase (EC 3.5.2.7), encoded by WP_084483114.1.
- H+ + H2O + N-Formimidoyl-L-glutamate => L-Glutamate + Formamide in the cytosol. Formimidoylglutamase (EC 3.5.3.8), encoded by WP_067787566.1.

Genes: WP_067791012.1, WP_067781152.1, WP_067787566.1, WP_067779394.1, WP_067793275.1, WP_067792015.1, WP_067786009.1, WP_067789639.1, WP_067793273.1, WP_067793260.1, WP_067793272.1, WP_084483114.1, WP_067793256.1, WP_067781149.1, WP_067793361.1, WP_067784493.1, WP_067779086.1